TRNA-queuosine biosynthesis in Polaribacter haliotis

Class: tRNA modification. Proteins placed by automatic annotation (unreviewed entries).

Member: tRNA-guanosine(34) preQ1 transglycosylase (EC 2.4.2.29). Genes: tgt (H9I45_00395, A0A7L8AK72)
  7-aminomethyl-7-carbaguanine + guanosine(34) in tRNA = 7-aminomethyl-7-carbaguanosine(34) in tRNA + guanine [RHEA:24104]
Member: S-adenosylmethionine:tRNA ribosyltransferase-isomerase (EC 2.4.99.17). Genes: queA (H9I45_13600, A0A7L8AED4)
  7-aminomethyl-7-carbaguanosine(34) in tRNA + S-adenosyl-L-methionine = epoxyqueuosine(34) in tRNA + adenine + L-methionine + 2 H(+) [RHEA:32155]
